Terpenoid backbone biosynthesis in Clostridium cocleatum ATCC 29902
Subsystem of AGORA2 Clostridium cocleatum ATCC 29902, a genome-scale metabolic model of Clostridium cocleatum ATCC 29902, version 2.01. It holds 14 reactions and 8 genes.

1. 1-deoxy-D-xylulose 5-phosphate synthase, EC 4.1.3.37
   Glyceraldehyde 3-phosphate + H+ + Pyruvate -> CO2 + 1-deoxy-D-xylulose 5-phosphate  (cytosol)
   Genes: dxs
   MetaNetX MNXR55306

2. 1-deoxy-D-xylulose reductoisomerase, reversible, EC 1.1.1.267
   1-deoxy-D-xylulose 5-phosphate + H+ + NADPH <-> 2-C-methyl-D-erythritol 4-phosphate + NADP+  (cytosol)
   Genes: BMW96_RS01065
   MetaNetX MNXR1818

3. 2-C-methyl-D-erythritol 4-phosphate cytidylyltransferase, EC 2.7.7.60
   2-C-methyl-D-erythritol 4-phosphate + CTP + H+ -> 4-(cytidine 5-diphospho)-2-C-methyl-D-erythritol + Diphosphate  (cytosol)
   Genes: ispD
   MetaNetX MNXR69431

4. 4-(cytidine 5-diphospho)-2-C-methyl-D-erythritol kinase, EC 2.7.1.148
   4-(cytidine 5-diphospho)-2-C-methyl-D-erythritol + ATP -> 2-phospho-4-(cytidine 5-diphospho)-2-C-methyl-D-erythritol + ADP + H+  (cytosol)
   Genes: ispE
   MetaNetX MNXR1102

5. 2-C-methyl-D-erythritol 2,4-cyclodiphosphate synthase, EC 4.6.1.12
   2-phospho-4-(cytidine 5-diphospho)-2-C-methyl-D-erythritol -> 2-C-methyl-D-erythritol 2,4-cyclodiphosphate + CMP  (cytosol)
   Genes: ispF
   MetaNetX MNXR3474

6. 2C-methyl-D-erythritol 2,4 cyclodiphosphate dehydratase, EC 1.17.7.1
   2-C-methyl-D-erythritol 2,4-cyclodiphosphate + NADH -> 1-hydroxy-2-methyl-2-(E)-butenyl 4-diphosphate + H2O + NAD+  (cytosol)
   Genes: ispG
   MetaNetX MNXR55700

7. 1-hydroxy-2-methyl-2-(E)-butenyl 4-diphosphate reductase (dmpp), EC 1.17.1.2
   1-hydroxy-2-methyl-2-(E)-butenyl 4-diphosphate + H+ + NADH -> Dimethylallyl diphosphate + H2O + NAD+  (cytosol)
   Genes: BMW96_RS04225
   MetaNetX MNXR68731

8. 4-hydroxy-3-methylbut-2-enyl diphosphate reductase (NADP), reversible, EC 1.17.1.2
   1-hydroxy-2-methyl-2-(E)-butenyl 4-diphosphate + H+ + NADPH <-> Dimethylallyl diphosphate + H2O + NADP+  (cytosol)
   Genes: BMW96_RS04225
   MetaNetX MNXR71767

9. 1-hydroxy-2-methyl-2-(E)-butenyl 4-diphosphate reductase (ipdp), EC 1.17.1.2
   1-hydroxy-2-methyl-2-(E)-butenyl 4-diphosphate + H+ + NADH -> H2O + Isopentenyl diphosphate + NAD+  (cytosol)
   Genes: BMW96_RS04225
   MetaNetX MNXR55660

10. geranylgeranyltranstransferase, EC 2.5.1.81
   2-trans,6-trans,10-trans-geranylgeranyl diphosphate(3-) + Isopentenyl diphosphate -> all-trans-Pentaprenyl diphosphate + Diphosphate  (cytosol)
   Genes: BMW96_RS05685
   MetaNetX MNXR71442

11. trans-pentaprenyltranstransferase, EC 2.5.1.90
   Isopentenyl diphosphate + all-trans-Pentaprenyl diphosphate -> all-trans-Hexaprenyl diphosphate + Diphosphate  (cytosol)
   Genes: BMW96_RS05685
   MetaNetX MNXR74519

12. trans-hexaprenyltranstransferase, EC 2.5.1.30
   all-trans-Hexaprenyl diphosphate + Isopentenyl diphosphate -> all-trans-Heptaprenyl diphosphate + Diphosphate  (cytosol)
   Genes: BMW96_RS05685 and unknown gene
   MetaNetX MNXR69238

13. all-trans-Heptaprenyltransferase, EC 2.5.1.90
   all-trans-Heptaprenyl diphosphate + Isopentenyl diphosphate -> all-trans-Octaprenyl diphosphate + Diphosphate  (cytosol)
   MetaNetX MNXR74518

14. isopentenyl-diphosphateNAD(P)+ oxidoreductase, EC 1.17.1.2
   1-hydroxy-2-methyl-2-(E)-butenyl 4-diphosphate + H+ + NADPH -> H2O + Isopentenyl diphosphate + NADP+  (cytosol)
   Genes: BMW96_RS04225
   MetaNetX MNXR57060